Alpha-ribazole biosynthesis in Methylobacterium haplocladii

Class: Nucleoside biosynthesis. Proteins placed by automatic annotation (unreviewed entries).

Sub-pathway: alpha-ribazole from 5,6-dimethylbenzimidazole
Step 1 of 2: nicotinate-nucleotide--dimethylbenzimidazole phosphoribosyltransferase (EC 2.4.2.21). Genes: cobT_2 (MHA02_13310, A0A512IMK3)
  5,6-dimethylbenzimidazole + nicotinate beta-D-ribonucleotide = alpha-ribazole 5'-phosphate + nicotinate + H(+) [RHEA:11196]
